Polyketide sugar unit biosynthesis - Rufibacter sp. DG15C
KEGG pathway rud00523
Organism: Rufibacter sp. DG15C (Prokaryotes > Bacteria > Bacteroidota > Rufibacter)
Projected from a reference pathway through KEGG orthologs, so not all of it need apply to this organism.
Class: Metabolism > Metabolism of terpenoids and polyketides

dTDP-L-Rha biosynthesis, Glc-1P => dTDP-L-Rha (module M00793, complete in this genome)
1) D-Glucose 1-phosphate => dTDP-glucose. dTTP + D-Glucose 1-phosphate <=> Diphosphate + dTDP-glucose (R02328, EC 2.7.7.24). Catalysed by glucose-1-phosphate thymidylyltransferase: TH61_06190, TH61_07310, TH61_07630.
2) dTDP-glucose => dTDP-4-oxo-6-deoxy-D-glucose. dTDP-glucose <=> dTDP-4-oxo-6-deoxy-D-glucose + H2O (R06513, EC 4.2.1.46). Catalysed by dTDP-glucose 4,6-dehydratase: TH61_07300, TH61_11405.
3) dTDP-4-oxo-6-deoxy-D-glucose <=> dTDP-4-dehydro-beta-L-rhamnose (R06514, EC 5.1.3.13). Catalysed by dTDP-4-dehydrorhamnose 3,5-epimerase: TH61_08760.
4) dTDP-4-dehydro-beta-L-rhamnose => dTDP-L-rhamnose. dTDP-L-rhamnose + NADP+ <=> dTDP-4-dehydro-beta-L-rhamnose + NADPH + H+ (R02777, EC 1.1.1.133). Catalysed by dTDP-4-dehydrorhamnose reductase: TH61_11080.

Compounds on the reference map, across all species
D-Glucose 1-phosphate; dTDP-4-dehydro-beta-L-rhamnose; dTDP-glucose; dTDP-6-deoxy-beta-L-talose; dTDP-L-rhamnose; dTDP-4-amino-4,6-dideoxy-D-glucose; dTDP-D-glucuronate; dTDP-3,4-dioxo-2,6-dideoxy-D-glucose; dTDP-D-fucose; dTDP-4-dimethylamino-4,6-dideoxy-5-C-methyl-D-allose; dTDP-4-oxo-5-C-methyl-L-rhamnose; dTDP-4-amino-4,6-dideoxy-5-C-methyl-D-allose; dTDP-4-oxo-6-deoxy-D-glucose; dTDP-3-oxo-6-deoxy-D-glucose; dTDP-3-oxo-4,6-dideoxy-D-glucose; dTDP-3-amino-3,4,6-trideoxy-D-glucose; dTDP-D-desosamine; dTDP-6-deoxy-D-allose; dTDP-3-methyl-4-oxo-2,6-dideoxy-L-allose; dTDP-L-mycarose; Maltol; dTDP-L-megosamine; dTDP-L-olivose; dTDP-L-oleandrose; dTDP-4-oxo-2,6-dideoxy-D-glucose; dTDP-3-amino-3,6-dideoxy-D-glucose; dTDP-4-oxo-6-deoxy-D-allose; dTDP-4-oxo-2,6-dideoxy-L-mannose; dTDP-4-oxo-2,6-dideoxy-D-allose; dTDP-D-mycaminose; dTDP-3-amino-2,3,6-trideoxy-4-keto-D-glucose; dTDP-5-dimethyl-L-lyxose; dTDP-3-oxo-2,6-dideoxy-D-glucose; dTDP-2,6-dideoxy-D-kanosamine; dTDP-D-angolosamine; dTDP-4-oxo-2,3,6-trideoxy-D-glucose; dTDP-4-amino-2,3,4,6-tetradeoxy-D-glucose; dTDP-D-forosamine; dTDP-3-methyl-4-oxo-2,6-dideoxy-D-glucose; dTDP-3-amino-3,6-dideoxy-alpha-D-galactopyranose; dTDP-3-dimethylamino-3,6-dideoxy-alpha-D-galactopyranose; dTDP-3-dehydro-6-deoxy-alpha-D-galactopyranose; dTDP-3-acetamido-3,6-dideoxy-alpha-D-galactopyranose; dTDP-alpha-D-fucofuranose; dTDP-3-O-methyl-4-oxo-2,6-dideoxy-L-mannose; dTDP-3-N,N-dimethylamino-2,3,6-trideoxy-4-keto-D-glucose; dTDP-3-N,N-dimethylamino-4-oxo-2,3,6-trideoxy-L-allose; dTDP-4-hydroxyamino-4,6-dideoxy-alpha-D-glucose; dTDP-4-deoxy-4-thio-alpha-D-digitoxose; dTDP-3-O-methyl-beta-L-rhamnose; dTDP-4-oxo-alpha-D-xylose; dTDP-4-oxo-2-deoxy-alpha-D-pentos-2-ene; dTDP-4-oxo-2-deoxy-beta-L-xylose; dTDP-4-amino-2,4-dideoxy-beta-L-xylose; dTDP-4-methylamino-2,4-dideoxy-beta-L-xylose; dTDP-4-ethylamino-3-O-methyl-2,4-dideoxy-L-threo-pentopyranose; dTDP-3-methyl-4-oxo-alpha-D-ribopyranose; dTDP-madurosamine

Modules complete in this genome
- dTDP-L-Rha biosynthesis, Glc-1P => dTDP-L-Rha (M00793)

Related pathways
- Novobiocin biosynthesis; Amino sugar and nucleotide sugar metabolism; Streptomycin biosynthesis
